# Chromatin organisation > nucleosome remodeling > SWR1 chromatin remodeling complex > component SWC2

Organism: Coffea canephora
Source: MapMan bin assignment (PLAZA 5.0)

Genes assigned to this bin (1):
- Cc02_g09110

Identifier: 12.4.4.2
Parent bin: Chromatin organisation > nucleosome remodeling > SWR1 chromatin remodeling complex
